# Lipid metabolism > phytosterol biosynthesis > phytosterol C4-demethylation complex > 3-beta hydroxysteroid dehydrogenase component CSD

Organism: Digitaria exilis
Source: MapMan bin assignment (PLAZA 5.0)

Genes assigned to this bin (1):
- Dexi9A01G0033000

Identifier: 5.5.2.3
Parent bin: Lipid metabolism > phytosterol biosynthesis > phytosterol C4-demethylation complex
